L-cysteine biosynthesis in Mucilaginibacter ginsenosidivorans

Class: Amino-acid biosynthesis. Proteins placed by automatic annotation (unreviewed entries).

Sub-pathway: L-cysteine from L-serine
Step 2 of 2: cysteine synthase (EC 2.5.1.47). Genes: cysM (FRZ54_12680, A0A5B8UWP8)
  O-acetyl-L-serine + hydrogen sulfide = L-cysteine + acetate [RHEA:14829]
